Lysine biosynthesis - Selenomonas sp. oral taxon 920
KEGG pathway selt00300
Organism: Selenomonas sp. oral taxon 920 (Prokaryotes > Bacteria > other Bacillota > Selenomonas)
Derived from the reference map by orthology, which does not show that the pathway is active here.
Class: Metabolism > Amino acid metabolism

[Lysine biosynthesis, DAP dehydrogenase pathway, aspartate => lysine (module M00526, complete in this genome)]
Step 1: L-Aspartate => 4-Phospho-L-aspartate. ATP + L-Aspartate <=> ADP + 4-Phospho-L-aspartate (R00480, EC 2.7.2.4). Catalysed by aspartate kinase: BCS37_05160.
Step 2: 4-Phospho-L-aspartate => L-Aspartate 4-semialdehyde. L-Aspartate 4-semialdehyde + Orthophosphate + NADP+ <=> 4-Phospho-L-aspartate + NADPH + H+ (R02291, EC 1.2.1.11). Catalysed by aspartate-semialdehyde dehydrogenase: BCS37_02800.
Step 3: L-Aspartate 4-semialdehyde => (2S,4S)-4-Hydroxy-2,3,4,5-tetrahydrodipicolinate. L-Aspartate 4-semialdehyde + Pyruvate <=> (2S,4S)-4-Hydroxy-2,3,4,5-tetrahydrodipicolinate + H2O (R10147, EC 4.3.3.7). Catalysed by 4-hydroxy-tetrahydrodipicolinate synthase: BCS37_03820.
Step 4: (2S,4S)-4-Hydroxy-2,3,4,5-tetrahydrodipicolinate => 2,3,4,5-Tetrahydrodipicolinate. 2,3,4,5-Tetrahydrodipicolinate + NAD+ + H2O <=> (2S,4S)-4-Hydroxy-2,3,4,5-tetrahydrodipicolinate + NADH + H+ (R04198, EC 1.17.1.8). Catalysed by 4-hydroxy-tetrahydrodipicolinate reductase: BCS37_02795. Alternatively: 2,3,4,5-Tetrahydrodipicolinate + NADP+ + H2O <=> (2S,4S)-4-Hydroxy-2,3,4,5-tetrahydrodipicolinate + NADPH + H+ (R04199, EC 1.17.1.8). Catalysed by 4-hydroxy-tetrahydrodipicolinate reductase: BCS37_02795.
Step 5: 2,3,4,5-Tetrahydrodipicolinate => L-2-Amino-6-oxoheptanedioate. L-2-Amino-6-oxoheptanedioate <=> 2,3,4,5-Tetrahydrodipicolinate + H2O (R04336). Non-enzymatic.
Step 6: L-2-Amino-6-oxoheptanedioate <=> meso-2,6-Diaminoheptanedioate. meso-2,6-Diaminoheptanedioate + NADP+ + H2O <=> L-2-Amino-6-oxoheptanedioate + Ammonia + NADPH + H+ (R02755, EC 1.4.1.16). Catalysed by diaminopimelate dehydrogenase: BCS37_09330.
Step 7: meso-2,6-Diaminoheptanedioate => L-Lysine. meso-2,6-Diaminoheptanedioate <=> L-Lysine + CO2 (R00451, EC 4.1.1.20). Catalysed by diaminopimelate decarboxylase: BCS37_09785.

[Lysine biosynthesis, succinyl-DAP pathway, aspartate => lysine (module M00016, partly present)]
Step 1: L-Aspartate => 4-Phospho-L-aspartate. Reaction R00480 (BCS37_05160), as in step 1 of module M00526.
Step 2: 4-Phospho-L-aspartate => L-Aspartate 4-semialdehyde. Reaction R02291 (BCS37_02800), as in step 2 of module M00526.
Step 3: L-Aspartate 4-semialdehyde => (2S,4S)-4-Hydroxy-2,3,4,5-tetrahydrodipicolinate. Reaction R10147 (BCS37_03820), as in step 3 of module M00526.
Step 4: (2S,4S)-4-Hydroxy-2,3,4,5-tetrahydrodipicolinate => 2,3,4,5-Tetrahydrodipicolinate. Reaction R04198 (BCS37_02795), as in step 4 of module M00526. Alternatively: Reaction R04199 (BCS37_02795), as in step 4 of module M00526.
Step 5: 2,3,4,5-Tetrahydrodipicolinate => N-Succinyl-2-L-amino-6-oxoheptanedioate. Reaction R04365. No gene is listed for this step.
Step 6: N-Succinyl-2-L-amino-6-oxoheptanedioate <=> N-Succinyl-LL-2,6-diaminoheptanedioate. N-Succinyl-LL-2,6-diaminoheptanedioate + 2-Oxoglutarate <=> N-Succinyl-2-L-amino-6-oxoheptanedioate + L-Glutamate (R04475, EC 2.6.1.17). Catalysed by acetylornithine/N-succinyldiaminopimelate aminotransferase: BCS37_05060.
Step 7: N-Succinyl-LL-2,6-diaminoheptanedioate => LL-2,6-Diaminoheptanedioate. Reaction R02734. No gene is listed for this step.
Step 8: LL-2,6-Diaminoheptanedioate <=> meso-2,6-Diaminoheptanedioate (R02735, EC 5.1.1.7). Catalysed by diaminopimelate epimerase: BCS37_08900.
Step 9: meso-2,6-Diaminoheptanedioate => L-Lysine. Reaction R00451 (BCS37_09785), as in step 7 of module M00526.

[Further reactions]
* meso-2,6-Diaminoheptanedioate => UDP-N-acetylmuramoyl-L-alanyl-gamma-D-glutamyl-meso-2,6-diaminopimelate. ATP + UDP-N-acetylmuramoyl-L-alanyl-D-glutamate + meso-2,6-Diaminoheptanedioate <=> ADP + Orthophosphate + UDP-N-acetylmuramoyl-L-alanyl-gamma-D-glutamyl-meso-2,6-diaminopimelate (R02788, EC 6.3.2.13). Catalysed by UDP-N-acetylmuramoyl-L-alanyl-D-glutamate--2,6-diaminopimelate ligase: BCS37_02820.
* UDP-N-acetylmuramoyl-L-alanyl-gamma-D-glutamyl-meso-2,6-diaminopimelate => UDP-N-acetylmuramoyl-L-alanyl-D-glutamyl-6-carboxy-L-lysyl-D-alanyl-D-alanine. ATP + UDP-N-acetylmuramoyl-L-alanyl-gamma-D-glutamyl-meso-2,6-diaminopimelate + D-Alanyl-D-alanine <=> ADP + Orthophosphate + UDP-N-acetylmuramoyl-L-alanyl-D-glutamyl-6-carboxy-L-lysyl-D-alanyl-D-alanine (R04617, EC 6.3.2.10). Catalysed by UDP-N-acetylmuramoyl-tripeptide--D-alanyl-D-alanine ligase: BCS37_02825.

[Modules complete in this genome]
* Lysine biosynthesis, DAP dehydrogenase pathway, aspartate => lysine (M00526)
